Glutathione metabolism - Macaca fascicularis (crab-eating macaque)
KEGG pathway mcf00480
Organism: Macaca fascicularis (crab-eating macaque) (Eukaryotes > Animals > Mammals > Primates)
The steps and any description are KEGG's general ones. This genome's genes are matched to them by orthology.
Class: Metabolism > Metabolism of other amino acids

Glutathione biosynthesis, glutamate => glutathione (module M00118, complete in this genome)
Step 1: L-Glutamate => gamma-L-Glutamyl-L-cysteine. ATP + L-Glutamate + L-Cysteine <=> ADP + Orthophosphate + gamma-L-Glutamyl-L-cysteine (R00894, EC 6.3.2.2). Catalysed by glutamate---cysteine ligase catalytic subunit: GCLC (102138491); glutamate---cysteine ligase regulatory subunit: GCLM (101866849).
Step 2: gamma-L-Glutamyl-L-cysteine => Glutathione. ATP + gamma-L-Glutamyl-L-cysteine + Glycine <=> ADP + Orthophosphate + Glutathione (R00497, EC 6.3.2.3). Catalysed by glutathione synthase: GSS (101866287).

Further reactions
gamma-L-Glutamyl-L-cysteine => L-Cysteine + 5-Oxoproline. gamma-L-Glutamyl-L-cysteine <=> 5-Oxoproline + L-Cysteine (R02743, EC 4.3.2.9). Catalysed by gamma-glutamylcyclotransferase: GGCT (102142709).
5-Oxoproline => L-Glutamate. ATP + 5-Oxoproline + 2 H2O <=> ADP + Orthophosphate + L-Glutamate (R00251, EC 3.5.2.9). Catalysed by 5-oxoprolinase (ATP-hydrolysing): OPLAH (102141374).
NADPH + Glutathione disulfide => NADP+ + Glutathione. 2 Glutathione + NADP+ <=> Glutathione disulfide + NADPH + H+ (R00115, EC 1.8.1.7). Catalysed by glutathione reductase (NADPH): GSR (102135610).
Glutathione => Glutathione disulfide. Hydrogen peroxide + 2 Glutathione <=> Glutathione disulfide + 2 H2O (R00274, EC 1.11.1.9). Catalysed by glutathione peroxidase: GPX2 (102121293), GPX5 (102137743), GPX6 (102138381), GPX3 (102139026), GPX1 (102142036), GPX8 (102142115), GPX7 (102146723).
Glutathione => Cys-Gly + L-Glutamate. Glutathione + H2O <=> Cys-Gly + L-Glutamate (R00494, EC 3.4.19.13). Catalysed by gamma-glutamyltranspeptidase / glutathione hydrolase: GGT6 (102122361), GGT7 (102129048); gamma-glutamyltranspeptidase / glutathione hydrolase / leukotriene-C4 hydrolase: 101925950, 102116394.
Cys-Gly => Glycine + L-Cysteine. Cys-Gly + H2O <=> L-Cysteine + Glycine (R00899, EC 3.4.11.1, 3.4.11.2). Catalysed by aminopeptidase N: ANPEP (102115663); cytosol aminopeptidase: LAP3 (101926835).
Glutathione + L-Amino acid => (5-L-Glutamyl)-L-amino acid + Cys-Gly. Glutathione + L-Amino acid <=> Cys-Gly + (5-L-Glutamyl)-L-amino acid (R01262, EC 2.3.2.2). Catalysed by gamma-glutamyltranspeptidase / glutathione hydrolase: GGT6, GGT7; gamma-glutamyltranspeptidase / glutathione hydrolase / leukotriene-C4 hydrolase: 101925950, 102116394.
(5-L-Glutamyl)-L-amino acid <=> 5-Oxoproline + L-Amino acid (R03749, EC 4.3.2.9). Catalysed by gamma-glutamylcyclotransferase: GGCT.
Glutathione => Glutathione disulfide. Insulin + 2 Glutathione <=> Reduced insulin + Glutathione disulfide (R02824, EC 1.8.4.2). Catalysed by protein-disulfide reductase (glutathione): TXNDC12 (102121070).
Glutathione => Glutathione disulfide. Lipid hydroperoxide + 2 Glutathione <=> Lipid + Glutathione disulfide + 2 H2O (R03167, EC 1.11.1.12). Catalysed by phospholipid-hydroperoxide glutathione peroxidase: GPX4 (102142580).
RX + Glutathione => R-S-Glutathione. RX + Glutathione <=> Halide + R-S-Glutathione (R03522, EC 2.5.1.18). Catalysed by glutathione S-transferase: GSTA4 (101865382), MGST2 (101866044), GSTM5 (101925101), 102114846, 102115229, GSTO2 (102116720), GSTO1 (102117319), MGST3 (102138414), 102140658, GSTT2B (102142224), 102143668, GSTM3 (102145210), GSTM4 (102145837), 102146042, MGST1 (102146648), GSTM2 (102146720), 123572957, 123572960, GSTM1 (135964429); prostaglandin-H2 D-isomerase / glutathione transferase: HPGDS (102131661); glutathione S-transferase kappa 1: GSTK1 (102127774); glutathione S-transferase P: GSTP1 (102127415); glutathione transferase: LANCL1 (102137492).
R-S-Glutathione => R-S-Cysteinylglycine + L-Glutamate. R-S-Glutathione + H2O <=> R-S-Cysteinylglycine + L-Glutamate (R03916, EC 2.3.2.2). Catalysed by gamma-glutamyltranspeptidase / glutathione hydrolase: GGT6, GGT7; gamma-glutamyltranspeptidase / glutathione hydrolase / leukotriene-C4 hydrolase: 101925950, 102116394.
R-S-Cysteinylglycine => S-Substituted L-cysteine + Glycine. R-S-Cysteinylglycine + H2O <=> S-Substituted L-cysteine + Glycine (R04951, EC 3.4.11.1, 3.4.11.2). Catalysed by aminopeptidase N: ANPEP; cytosol aminopeptidase: LAP3.
S-Substituted L-cysteine + Acetyl-CoA => S-Substituted N-acetyl-L-cysteine. Acetyl-CoA + S-Substituted L-cysteine <=> CoA + S-Substituted N-acetyl-L-cysteine (R04950, EC 2.3.1.80). Catalysed by N-acetyltransferase 8: NAT8 (102119614).
Glutathione => Glutathione disulfide. Protein dithiol + Glutathione disulfide <=> Protein disulfide + 2 Glutathione (R03915, EC 1.8.4.2). Catalysed by protein-disulfide reductase (glutathione): TXNDC12.
Glutathione <=> Cys-Gly + 5-Oxoproline (R11861, EC 4.3.2.7). Catalysed by glutathione-specific gamma-glutamylcyclotransferase: CHAC2 (102122917), CHAC1 (102126560).
Glutathione => Glutathione disulfide. 2 Glutathione + ROOH <=> Glutathione disulfide + H2O + ROH (R12578, EC 1.11.1.27). Catalysed by peroxiredoxin 6: PRDX6 (123566737).
Spermidine => Spermine. S-Adenosylmethioninamine + Spermidine <=> 5'-Methylthioadenosine + Spermine (R02869, EC 2.5.1.22). Catalysed by spermine synthase: SMS (102139114).
Tryparedoxin => Tryparedoxin disulfide. 2'-Deoxyribonucleoside diphosphate + Tryparedoxin disulfide + H2O <=> Ribonucleoside diphosphate + Tryparedoxin (R08363, EC 1.17.4.1). Catalysed by ribonucleoside-diphosphate reductase subunit M1: RRM1 (102131278); ribonucleoside-diphosphate reductase subunit M2: RRM2 (101865103), RRM2B (101865579).
Trypanothione => Trypanothione disulfide. 2'-Deoxyribonucleoside diphosphate + Trypanothione disulfide + H2O <=> Ribonucleoside diphosphate + Trypanothione (R08364, EC 1.17.4.1). Catalysed by ribonucleoside-diphosphate reductase subunit M1: RRM1; ribonucleoside-diphosphate reductase subunit M2: RRM2, RRM2B.
NADP+ => NADPH. Isocitrate + NADP+ <=> 2-Oxoglutarate + CO2 + NADPH + H+ (R00267, EC 1.1.1.42). Catalysed by isocitrate dehydrogenase: IDH2 (101925784), IDH1 (101925790).
NADP+ => NADPH. 6-Phospho-D-gluconate + NADP+ <=> D-Ribulose 5-phosphate + CO2 + NADPH + H+ (R01528, EC 1.1.1.44). Catalysed by 6-phosphogluconate dehydrogenase: PGD (101866917).
NADP+ => NADPH. beta-D-Glucose 6-phosphate + NADP+ <=> D-Glucono-1,5-lactone 6-phosphate + NADPH + H+ (R02736, EC 1.1.1.363, 1.1.1.49). Catalysed by glucose-6-phosphate 1-dehydrogenase: G6PD (102117021).
L-Ornithine => Putrescine. L-Ornithine <=> Putrescine + CO2 (R00670, EC 4.1.1.17). Catalysed by ornithine decarboxylase: ODC1 (101865394), 102141093.
Putrescine => Spermidine. S-Adenosylmethioninamine + Putrescine <=> 5'-Methylthioadenosine + Spermidine (R01920, EC 2.5.1.16). Catalysed by spermidine synthase: SRM (102129512).
Cadaverine => Aminopropylcadaverine. S-Adenosylmethioninamine + Cadaverine <=> 5'-Methylthioadenosine + Aminopropylcadaverine (R08359, EC 2.5.1.16). Catalysed by spermidine synthase: SRM.

Compounds on the reference map, across all species
NADPH; NADP+; Acetyl-CoA; L-Glutamate; Glycine; Glutathione; Ascorbate; L-Ornithine; L-Cysteine; Glutathione disulfide; Putrescine; L-Amino acid; Spermidine; gamma-L-Glutamyl-L-cysteine; Spermine; RX; Cys-Gly; Cadaverine; 5-Oxoproline; Trypanothione; R-S-Glutathione; Trypanothione disulfide; Bis-gamma-glutamylcystine; (5-L-Glutamyl)-L-amino acid; Dehydroascorbate; S-Substituted L-cysteine; S-Substituted N-acetyl-L-cysteine; R-S-Cysteinylglycine; Glutathionylspermidine; Glutathionylspermine; Bis(glutathionyl)spermine; Bis(glutathionyl)spermine disulfide; Aminopropylcadaverine; Glutathionylaminopropylcadaverine; Homotrypanothione; Homotrypanothione disulfide; Tryparedoxin; Tryparedoxin disulfide

Modules complete in this genome
Glutathione biosynthesis, glutamate => glutathione (M00118)

Related pathways
Arginine biosynthesis; Alanine, aspartate and glutamate metabolism; Cysteine and methionine metabolism; Taurine and hypotaurine metabolism

References
Josch C et al. Identification of cytosolic leucyl aminopeptidase (EC 3.4.11.1) as the major cysteinylglycine-hydrolysing activity in rat liver. Biol Chem 384:213-8 (2003) doi:10.1515/BC.2003.023
Chu L et al. A 52-kDa leucyl aminopeptidase from treponema denticola is a cysteinylglycinase that mediates the second step of glutathione metabolism. J Biol Chem 283:19351-8 (2008) doi:10.1074/jbc.M801034200
Cappiello M et al. New role for leucyl aminopeptidase in glutathione turnover. Biochem J 378:35-44 (2004) doi:10.1042/BJ20031336
Suzuki H et al. Aminopeptidases A, B, and N and dipeptidase D are the four cysteinylglycinases of Escherichia coli K-12. J Bacteriol 183:1489-90 (2001) doi:10.1128/JB.183.4.1489-1490.2001
Oza SL et al. Trypanothione biosynthesis in Leishmania major. Mol Biochem Parasitol 139:107-16 (2005) doi:10.1016/j.molbiopara.2004.10.004
Oza SL et al. Characterization of recombinant glutathionylspermidine synthetase/amidase from Crithidia fasciculata. Biochem J 364:679-86 (2002) doi:10.1042/BJ20011370
Tetaud E et al. Cloning and characterization of the two enzymes responsible for trypanothione biosynthesis in Crithidia fasciculata. J Biol Chem 273:19383-90 (1998) PMID:9677355
Ariyanayagam MR et al. Bis(glutathionyl)spermine and other novel trypanothione analogues in Trypanosoma cruzi. J Biol Chem 278:27612-9 (2003) doi:10.1074/jbc.M302750200
Oza SL et al. Properties of trypanothione synthetase from Trypanosoma brucei. Mol Biochem Parasitol 131:25-33 (2003) doi:10.1016/S0166-6851(03)00176-2
Oza SL et al. A single enzyme catalyses formation of Trypanothione from glutathione and spermidine in Trypanosoma cruzi. J Biol Chem 277:35853-61 (2002) doi:10.1074/jbc.M204403200
Comini M et al. Trypanothione synthesis in crithidia revisited. J Biol Chem 280:6850-60 (2005) doi:10.1074/jbc.M404486200
Hunter KJ et al. Identification and biosynthesis of N1,N9-bis(glutathionyl)aminopropylcadaverine (homotrypanothione) in Trypanosoma cruzi. Eur J Biochem 226:1019-27 (1994) PMID:7813456
Krauth-Siegel RL et al. The parasite-specific trypanothione metabolism of trypanosoma and leishmania. Biol Chem 384:539-49 (2003) doi:10.1515/BC.2003.062
Krauth-Siegel RL and Comini MA. Redox control in trypanosomatids, parasitic protozoa with trypanothione-based thiol metabolism. Biochim Biophys Acta 1780:1236-48 (2008) doi:10.1016/j.bbagen.2008.03.006
Krauth-Siegel RL and Ludemann H. Reduction of dehydroascorbate by trypanothione. Mol Biochem Parasitol 80:203-8 (1996) PMID:8892297
Dormeyer M et al. Trypanothione-dependent synthesis of deoxyribonucleotides by Trypanosoma brucei ribonucleotide reductase. J Biol Chem 276:10602-6 (2001) doi:10.1074/jbc.M010352200
Schmidt H and Krauth-Siegel RL. Functional and physicochemical characterization of the thioredoxin system in Trypanosoma brucei. J Biol Chem 278:46329-36 (2003) doi:10.1074/jbc.M305338200
Tetaud E and Fairlamb AH. Cloning, expression and reconstitution of the trypanothione-dependent peroxidase system of Crithidia fasciculata. Mol Biochem Parasitol 96:111-23 (1998) PMID:9851611
Castro H et al. Complementary antioxidant defense by cytoplasmic and mitochondrial peroxiredoxins in Leishmania infantum. Free Radic Biol Med 33:1552-62 (2002) doi:10.1016/S0891-5849(02)01089-4
Wilkinson SR et al. Distinct mitochondrial and cytosolic enzymes mediate trypanothione-dependent peroxide metabolism in Trypanosoma cruzi. J Biol Chem 275:8220-5 (2000) doi:10.1074/jbc.275.11.8220
Konig J and Fairlamb AH. A comparative study of type I and type II tryparedoxin peroxidases in Leishmania major. FEBS J 274:5643-58 (2007) doi:10.1111/j.1742-4658.2007.06087.x
Hillebrand H et al. A second class of peroxidases linked to the trypanothione metabolism. J Biol Chem 278:6809-15 (2003) doi:10.1074/jbc.M210392200
Soksawatmaekhin W et al. Excretion and uptake of cadaverine by CadB and its physiological functions in Escherichia coli. Mol Microbiol 51:1401-12 (2004) doi:10.1046/j.1365-2958.2003.03913.x
Pegg AE et al. Specificity of mammalian spermidine synthase and spermine synthase. Biochem J 197:315-20 (1981) PMID:6798961
